YL32 (AGStecher/OMM12-Resource): dTMP de novo biosynthesis (mitochondrial)
Organism: Enterocloster clostridioformis
10 reactions and 5 genes.

reaction | equation | compartment | EC | gene rule | PMID
rxn01520_c0: 5,10-Methylenetetrahydrofolate:dUMP C-methyltransferase | 5-10-Methylenetetrahydrofolate + dUMP -> Dihydrofolate + dTMP | cytosol | 2.1.1.45 | QQR02147_1 | -
rxn11007_c0: TMDSf | 5-10-Methylenetetrahydrofolate + dUMP + FMNH2 <-> H+ + FMN + Tetrahydrofolate + dTMP | cytosol | 2.1.1.45 | QQR02147_1 | -
rxn00684_c0: 5,6,7,8-Tetrahydrofolate:NAD+ oxidoreductase | NAD + Tetrahydrofolate <-> H+ + NADH + Dihydrofolate | cytosol | 1.5.1.3, 1.5.1.4 | QQR00338_1 or QQR02332_1 or QQR02497_1 | -
rxn00686_c0: 5,6,7,8-Tetrahydrofolate:NADP+ oxidoreductase | NADP + Tetrahydrofolate <-> H+ + NADPH + Dihydrofolate | cytosol | 1.5.1.3, 1.5.1.4 | QQR00338_1 or QQR02332_1 or QQR02497_1 | -
rxn01601_c0: Dihydrofolate:NAD+ oxidoreductase | NAD + Dihydrofolate <-> H+ + NADH + Folate | cytosol | 1.5.1.3, 1.5.1.4 | QQR00338_1 or QQR02332_1 or QQR02497_1 | -
rxn01602_c0: Dihydrofolate:NADP+ oxidoreductase | H+ + NADPH + Folate -> NADP + Dihydrofolate | cytosol | 1.5.1.3, 1.5.1.4 | QQR00338_1 or QQR02332_1 or QQR02497_1 | -
rxn12649_c0: 5,6,7,8-tetrahydrofolate:NADP+ oxidoreductase | 2 H+ + 2 NADPH + Folate -> 2 NADP + Tetrahydrofolate | cytosol | 1.5.1.3, 1.5.1.4 | QQR00338_1 or QQR02332_1 or QQR02497_1 | -
rxn00692_c0: 5,10-Methylenetetrahydrofolate:glycine hydroxymethyltransferase | H2O + Glycine + 5-10-Methylenetetrahydrofolate <-> L-Serine + Tetrahydrofolate | cytosol | 2.1.2.1 | QQR02556_1 | -
rxn15964_c0: 5,10-methylenetetrahydromethanopterin:glycine hydroxymethyltransferase | L-Serine + H4MPT -> H2O + Glycine + 5,10-Methylenetetrahydromethanopterin | cytosol | 2.1.2.1 | QQR02556_1 | - Closed in the default model.
rxn14120_c0: 5,6,7,8-Tetrahydrofolate:NAD+ oxidoreductase | 2 H+ + 2 NADH + Folate -> 2 NAD + Tetrahydrofolate | cytosol | 1.5.1.3, 1.5.1.4 | QQR00338_1 or QQR02332_1 or QQR02497_1 | -